# Protein export - Saimiri boliviensis boliviensis (Bolivian squirrel monkey)
KEGG pathway sbq03060
Organism: Saimiri boliviensis boliviensis (Bolivian squirrel monkey) (Eukaryotes > Animals > Mammals > Primates)
Genes are placed on KEGG's reference pathway by orthology. The organism may not use every step.
Class: Genetic Information Processing > Folding, sorting and degradation

Genes
  ASNA1 (101048929): arsenite/tail-anchored protein-transporting ATPase [K01551; EC 7.3.2.7, 7.3.-.-]
  SRP14 (101054302): signal recognition particle subunit SRP14 [K03104]
  SRP19 (101049000): signal recognition particle subunit SRP19 [K03105]
  SRP54 (101047438): signal recognition particle subunit SRP54 [K03106; EC 3.6.5.4]
  SRP68 (101035485): signal recognition particle subunit SRP68 [K03107]
  SRP72 (101032544): signal recognition particle subunit SRP72 [K03108]
  SRP9 (101029792): signal recognition particle subunit SRP9 [K03109]
  101042547: YidC/Oxa1 family membrane protein insertase [K03217]
  SEC61G (101046824): protein transport protein Sec61 subunit gamma [K07342]
  SEC61B (101031213): protein transport protein Sec61 subunit beta [K09481]
  HSPA5 (101050180): 78 kDa glucose-regulated protein [K09490; EC 5.6.1.10]
  SEC63 (101032659): translocation protein SEC63 [K09540]
  IMMP1L (101042925): mitochondrial inner membrane protease subunit 1 [K09647; EC 3.4.21.-]
  IMMP2L (101042831): mitochondrial inner membrane protease subunit 2 [K09648; EC 3.4.21.-]
  SEC61A1 (101038739): protein transport protein Sec61 subunit alpha isoform 1 [K10956]
  SEC61A2 (101041434): protein transport protein Sec61 subunit alpha isoform 2 [K10956]
  SRPRB (101028679): signal recognition particle receptor subunit beta [K12272]
  SEC62 (101048301): translocation protein SEC62 [K12275]
  SPCS1 (101048781): signal peptidase complex subunit 1 [K12946; EC 3.4.-.-]
  SPCS2 (101045318): signal peptidase complex subunit 2 [K12947; EC 3.4.-.-]
  SPCS3 (101037075): signal peptidase complex subunit 3 [K12948; EC 3.4.-.-]
  SEC11C (101047658): signal peptidase complex catalytic subunit SEC11C isoform X1 [K13280; EC 3.4.21.89]
  SEC11A (101051970): signal peptidase complex catalytic subunit SEC11A [K13280; EC 3.4.21.89]
  SRPR (101039225): signal recognition particle receptor subunit alpha [K13431]
  SGTA (101028659): small glutamine-rich tetratricopeptide repeat-containing protein alpha [K16365]
  WRB (104651323): tail-anchored protein insertion receptor [K22384]
  GET4 (101039147): Golgi to ER traffic protein 4 [K23387]
  UBL4B (101040905): ubiquitin-like protein 4 [K23388]
  UBL4A (101052984): ubiquitin-like protein 4 [K23388]
  BAG6 (101029025): large proline-rich protein BAG6 [K23390]
  TMEM208 (101053247): SRP-independent targeting protein 2 [K27164]
